Murein Recycling in Lysinimicrobium soli NBRC 109394
Subsystem of EMBL GEMs Lysinimicrobium soli NBRC 109394, a genome-scale metabolic model of Lysinimicrobium soli NBRC 109394. It holds 10 reactions and 3 genes.
The model file names no subsystems; reactions are grouped by the subsystem or pathway that their identifiers have in BiGG, VMH, KEGG or MetaCyc, so a group may be only a fragment of its pathway.

1. Murein D,D-endopeptidase (murein5px4p) (periplasm)
   H2O + Two disacharide linked murein units, pentapeptide crosslinked tetrapeptide (A2pm->D-ala) (middle of chain) → Two linked disacharide pentapeptide and tetrapeptide murein units (uncrosslinked, middle of chain)  (periplasm)
   Genes: WP_062462139.1

2. Murein D,D-endopeptidase (murein4px4px4p) (periplasm)
   H2O + Three disacharide linked murein units (tetrapeptide crosslinked tetrapeptide (A2pm->D-ala) & tetrapeptide corsslinked tetrapeptide (A2pm->D-ala)) (middle of chain) → Three disacharide linked murein units (tetrapeptide crosslinked tetrapeptide (A2pm->D-ala), one uncrosslinked tetrapaptide) (middle of chain)  (periplasm)
   Genes: WP_062462139.1

3. Murein lytic transglycosylase (murein4px4p4p) (periplasm)
   Three disacharide linked murein units (tetrapeptide crosslinked tetrapeptide (A2pm->D-ala), one uncrosslinked tetrapaptide) (middle of chain) → N-Acetyl-D-glucosamine(anhydrous)N-Acetylmuramyl-tetrapeptide + Two disacharide linked murein units, tetrapeptide corsslinked tetrapeptide (A2pm->D-ala) (middle of chain)  (periplasm)
   Genes: WP_062464509.1

4. N-Acetyl-D-glucosamine(anhydrous)N-Acetylmuramyl-tetrapeptide L,D-carboxypeptidase (periplasmic)
   N-Acetyl-D-glucosamine(anhydrous)N-Acetylmuramyl-tetrapeptide + H2O → D-Alanine + N-Acetyl-D-glucosamine(anhydrous)N-Acetylmuramyl-tripeptide  (periplasm)

5. N-Acetyl-D-glucosamine(anhydrous)N-Acetylmuramyl-tripeptide amidase (periplasm)
   N-Acetyl-D-glucosamine(anhydrous)N-Acetylmuramyl-tripeptide + H2O → L-alanine-D-glutamate-meso-2,6-diaminoheptanedioate + N-Acetyl-D-glucosamine(anhydrous)N-Acetylmuramic acid  (periplasm)

6. Murein D,D-endopeptidase (murein4px4p) (periplasm)
   H2O + Two disacharide linked murein units, tetrapeptide corsslinked tetrapeptide (A2pm->D-ala) (middle of chain) → Two linked disacharide tetrapeptide murein units (uncrosslinked, middle of chain)  (periplasm)
   Genes: WP_062462139.1

7. Murein lytic transglycosylase (murein4p4p) (periplasm)
   Two linked disacharide tetrapeptide murein units (uncrosslinked, middle of chain) → 2 N-Acetyl-D-glucosamine(anhydrous)N-Acetylmuramyl-tetrapeptide  (periplasm)
   Genes: WP_062464509.1

8. Murein L,D-endopeptidase (murein5px3p) (periplasm)
   H2O + Two disacharide linked murein units, pentapeptide corsslinked tripeptide (A2pm->A2pm) (middle of chain) → Two linked disacharide pentapeptide and tripeptide murein units (uncrosslinked, middle of chain)  (periplasm)
   Genes: WP_062460478.1

9. Murein lytic transglycosylase (murein4p3p) (periplasm)
   Two linked disacharide tetrapeptide and tripeptide murein units (uncrosslinked, middle of chain) → N-Acetyl-D-glucosamine(anhydrous)N-Acetylmuramyl-tripeptide + N-Acetyl-D-glucosamine(anhydrous)N-Acetylmuramyl-tetrapeptide  (periplasm)
   Genes: WP_062464509.1

10. Murein lytic transglycosylase (murein3p3p) (periplasm)
   Two linked disacharide tripeptide murein units (uncrosslinked, middle of chain) → 2 N-Acetyl-D-glucosamine(anhydrous)N-Acetylmuramyl-tripeptide  (periplasm)
   Genes: WP_062464509.1

Genes: WP_062462139.1, WP_062460478.1, WP_062464509.1